D-alanine biosynthesis in Gelidibacter salicanalis

Class: Amino-acid biosynthesis. Proteins placed by automatic annotation (unreviewed entries).

Sub-pathway: D-alanine from L-alanine
Step 1 of 1: alanine racemase (EC 5.1.1.1). Genes: alr (ES711_07310, A0A5C7AJ07)
  L-alanine = D-alanine [RHEA:20249]
